A KEGG organism pathway
Organism: Bifidobacterium longum subsp. longum KACC 91563 (Prokaryotes > Bacteria > Actinomycetota > Bifidobacterium)
Genes are placed on KEGG's reference pathway by orthology. The organism may not use every step.

Genes
* BLNIAS_00540: undecaprenyl-phosphate alpha-N-acetylglucosaminyltransferase [K02851; EC 2.7.8.33, 2.7.8.35]

This pathway is Exopolysaccharide biosynthesis - Bifidobacterium longum subsp. longum KACC 91563.
KEGG pathway blk00543
Class: Metabolism > Glycan biosynthesis and metabolism

Extracellular polysaccharides or exopolysaccharides (EPS) are diverse macromolecules synthesized by microorganisms and secreted into the surrounding environment. Major parts of biofilms for bacterial communities are formed by exopolysaccharides, such as colonic acid, alginate, Psl polysaccharide, poly-N-acetyl-glucosamine and vibrio polysaccharide. Other examples of EPSs include amylovoran and stewartan in plant-pathogenic bacteria, as well as industrially used xanthan.
